A KEGG organism pathway
Organism: Lutzomyia longipalpis (Eukaryotes > Animals > Insects > Diptera)
Derived from the reference map by orthology, which does not show that the pathway is active here.
Only part of this genome's gene assignments is listed here.

## Reactions
2-Aminoethylphosphonate => CMP-2-aminoethylphosphonate. CTP + 2-Aminoethylphosphonate <=> Diphosphate + CMP-2-aminoethylphosphonate (R04247, EC 2.7.7.14). Catalysed by ethanolamine-phosphate cytidylyltransferase: Pect (129790564).
CMP-2-aminoethylphosphonate => Diacylglyceryl-2-aminoethylphosphonate. CMP-2-aminoethylphosphonate + 1,2-Diacyl-sn-glycerol <=> CMP + Diacylglyceryl-2-aminoethylphosphonate (R04920, EC 2.7.8.1). Catalysed by choline/ethanolamine phosphotransferase: bbc (129796559).
N-Trimethyl-2-aminoethylphosphonate => CMP-N-trimethyl-2-aminoethylphosphonate. CTP + N-Trimethyl-2-aminoethylphosphonate <=> Diphosphate + CMP-N-trimethyl-2-aminoethylphosphonate (R02590, EC 2.7.7.15). Catalysed by choline-phosphate cytidylyltransferase: 129797151.
CMP-N-trimethyl-2-aminoethylphosphonate => Diacylglyceryl-N-trimethyl-2-aminoethylphosphonate. CMP-N-trimethyl-2-aminoethylphosphonate + 1,2-Diacyl-sn-glycerol <=> CMP + Diacylglyceryl-N-trimethyl-2-aminoethylphosphonate (R04922, EC 2.7.8.2). Catalysed by choline/ethanolamine phosphotransferase: bbc.

This pathway is Phosphonate and phosphinate metabolism - Lutzomyia longipalpis.
KEGG pathway lll00440
Class: Metabolism > Metabolism of other amino acids
